A KEGG organism pathway
Organism: Erythranthe guttata (spotted monkey flower) (Eukaryotes > Plants > Eudicots > Lopseed family)
Derived from the reference map by orthology, which does not show that the pathway is active here.

[Reaction sequence 1 (genes listed for only part of it)]
Step 1: (S)-2,3-Epoxysqualene <=> Cycloartenol (R03200, EC 5.4.99.8). Catalysed by cycloartenol synthase: 105969968, 105969969, 105970930, 105973538.
Step 2: Cycloartenol => 24-Methylidenecycloartanol. Cycloartenol + S-Adenosyl-L-methionine <=> 24-Methylidenecycloartanol + S-Adenosyl-L-homocysteine (R07481, EC 2.1.1.41). Catalysed by sterol 24-C-methyltransferase: SMT1 (105969542).
Step 3: 24-Methylidenecycloartanol => 3beta-Hydroxy-4beta,14alpha-dimethyl-9beta,19-cyclo-5alpha-ergost-24(24(1))-en-4alpha-carboxylate. 24-Methylidenecycloartanol + 6 Ferrocytochrome b5 + 3 Oxygen + 6 H+ <=> 3beta-Hydroxy-4beta,14alpha-dimethyl-9beta,19-cyclo-5alpha-ergost-24(24(1))-en-4alpha-carboxylate + 6 Ferricytochrome b5 + 4 H2O (R12377, EC 1.14.18.10). Catalysed by plant 4,4-dimethylsterol C-4alpha-methyl-monooxygenase: 105965684.
Step 4: 3beta-Hydroxy-4beta,14alpha-dimethyl-9beta,19-cyclo-5alpha-ergost-24(24(1))-en-4alpha-carboxylate => Cycloeucalenone. 3beta-Hydroxy-4beta,14alpha-dimethyl-9beta,19-cyclo-5alpha-ergost-24(24(1))-en-4alpha-carboxylate + NAD+ <=> Cycloeucalenone + NADH + CO2 + H+ (R12371, EC 1.1.1.418). Catalysed by plant 3beta-hydroxysteroid-4alpha-carboxylate 3-dehydrogenase: 105953922, 105967180, 105975202.
Step 5: Cycloeucalenone => Cycloeucalenol. Reaction R12399. No gene is listed for this step.
Step 6: Cycloeucalenol <=> Obtusifoliol (R03775, EC 5.5.1.9). Catalysed by cycloeucalenol cycloisomerase: CPI1 (105970513).
Step 7: Obtusifoliol => 4alpha-Methyl-5alpha-ergosta-8,14,24(28)-trien-3beta-ol. Obtusifoliol + 3 [Reduced NADPH---hemoprotein reductase] + 3 Oxygen <=> 4alpha-Methyl-5alpha-ergosta-8,14,24(28)-trien-3beta-ol + Formate + 3 [Oxidized NADPH---hemoprotein reductase] + 4 H2O (R05731, EC 1.14.14.154). Catalysed by sterol 14alpha-demethylase: 105968057, 105957739.
Step 8: 4alpha-Methyl-5alpha-ergosta-8,14,24(28)-trien-3beta-ol => 4alpha-Methylfecosterol. 4alpha-Methyl-5alpha-ergosta-8,14,24(28)-trien-3beta-ol + NADPH + H+ <=> 4alpha-Methylfecosterol + NADP+ (R07483, EC 1.3.1.70). Catalysed by Delta14-sterol reductase: FK (105960475).
Step 9: 4alpha-Methylfecosterol <=> 24-Methylenelophenol (R07484, EC 5.3.3.5). Catalysed by cholestenol Delta-isomerase: HYD1 (105954459).
Step 10: 24-Methylenelophenol => 24-Ethylidenelophenol. S-Adenosyl-L-methionine + 24-Methylenelophenol <=> S-Adenosyl-L-homocysteine + 24-Ethylidenelophenol (R05776, EC 2.1.1.143). Catalysed by 24-methylenesterol C-methyltransferase: 105954649, 105957794.
Step 11: 24-Ethylidenelophenol => 4alpha-Carboxy-stigmasta-7,24(24(1))-dien-3beta-ol. 24-Ethylidenelophenol + 6 Ferrocytochrome b5 + 3 Oxygen + 6 H+ <=> 4alpha-Carboxy-stigmasta-7,24(24(1))-dien-3beta-ol + 6 Ferricytochrome b5 + 4 H2O (R12379, EC 1.14.18.11). Catalysed by plant 4alpha-monomethylsterol monooxygenase: SMO2-1 (105957176).
Step 12: 4alpha-Carboxy-stigmasta-7,24(24(1))-dien-3beta-ol => Avenastenone. 4alpha-Carboxy-stigmasta-7,24(24(1))-dien-3beta-ol + NAD+ <=> Avenastenone + NADH + CO2 + H+ (R12376, EC 1.1.1.418). Catalysed by plant 3beta-hydroxysteroid-4alpha-carboxylate 3-dehydrogenase: 105953922, 105967180, 105975202.
Step 13: Avenastenone => Delta7-Avenasterol. Reaction R12401. No gene is listed for this step.
Step 14: Delta7-Avenasterol => 5-Dehydroavenasterol. Delta7-Avenasterol + 2 Ferrocytochrome b5 + Oxygen + 2 H+ <=> 5-Dehydroavenasterol + 2 Ferricytochrome b5 + 2 H2O (R07486, EC 1.14.19.20). Catalysed by Delta7-sterol 5-desaturase: 105974146, 105976020.
Step 15: 5-Dehydroavenasterol <=> Isofucosterol (R07487, EC 1.3.1.21). Catalysed by 7-dehydrocholesterol reductase: DWF5 (105975633).
Step 16: Isofucosterol => beta-Sitosterol. Isofucosterol + NADPH + H+ <=> beta-Sitosterol + NADP+ (R07488, EC 1.3.1.-). Catalysed by Delta24-sterol reductase: DWF1 (105948810).
Step 17: From the product of step 9: 24-Methylenelophenol => 3beta-Hydroxyergosta-7,24(24(1))-dien-4alpha-carboxylate. 24-Methylenelophenol + 6 Ferrocytochrome b5 + 3 Oxygen + 6 H+ <=> 3beta-Hydroxyergosta-7,24(24(1))-dien-4alpha-carboxylate + 6 Ferricytochrome b5 + 4 H2O (R12378, EC 1.14.18.11). Catalysed by plant 4alpha-monomethylsterol monooxygenase: SMO2-1.
Step 18: 3beta-Hydroxyergosta-7,24(24(1))-dien-4alpha-carboxylate => Episterone. 3beta-Hydroxyergosta-7,24(24(1))-dien-4alpha-carboxylate + NAD+ <=> Episterone + NADH + CO2 + H+ (R12375, EC 1.1.1.418). Catalysed by plant 3beta-hydroxysteroid-4alpha-carboxylate 3-dehydrogenase: 105953922, 105967180, 105975202.
Step 19: Episterone => Episterol. Reaction R12400. No gene is listed for this step.
Step 20: Episterol => 5-Dehydroepisterol. Episterol + 2 Ferrocytochrome b5 + Oxygen + 2 H+ <=> 5-Dehydroepisterol + 2 Ferricytochrome b5 + 2 H2O (R07491, EC 1.14.19.20). Catalysed by Delta7-sterol 5-desaturase: 105974146, 105976020.
Step 21: 5-Dehydroepisterol <=> 24-Methylenecholesterol (R07492, EC 1.3.1.21). Catalysed by 7-dehydrocholesterol reductase: DWF5.
Step 22: 24-Methylenecholesterol => Campesterol. 24-Methylenecholesterol + NADPH + H+ <=> Campesterol + NADP+ (R07493, EC 1.3.1.-). Catalysed by Delta24-sterol reductase: DWF1.

[Reaction sequence 2 (genes listed for only part of it)]
Step 1: trans,trans-Farnesyl diphosphate => Presqualene diphosphate. 2 trans,trans-Farnesyl diphosphate <=> Diphosphate + Presqualene diphosphate (R00702, EC 2.5.1.21). Catalysed by farnesyl-diphosphate farnesyltransferase: 105957692, 105952034.
Step 2: Presqualene diphosphate => Squalene. Presqualene diphosphate + NADPH + H+ <=> Diphosphate + Squalene + NADP+ (R02872, EC 2.5.1.21). Catalysed by farnesyl-diphosphate farnesyltransferase: 105957692, 105952034.
Step 3: Squalene => (S)-2,3-Epoxysqualene. Squalene + Oxygen + [Reduced NADPH---hemoprotein reductase] <=> (S)-2,3-Epoxysqualene + [Oxidized NADPH---hemoprotein reductase] + H2O (R02874, EC 1.14.14.17). Catalysed by squalene monooxygenase: 105956088, 105961564.
Step 4: (S)-2,3-Epoxysqualene => Lanosterol. Reaction R03199. No gene is listed for this step.
Step 5: Lanosterol => 4,4-Dimethyl-5alpha-cholesta-8,14,24-trien-3beta-ol. Lanosterol + 3 [Reduced NADPH---hemoprotein reductase] + 3 Oxygen <=> 4,4-Dimethyl-5alpha-cholesta-8,14,24-trien-3beta-ol + Formate + 3 [Oxidized NADPH---hemoprotein reductase] + 4 H2O (R05640, EC 1.14.14.154). Catalysed by sterol 14alpha-demethylase: 105968057, 105957739.
Step 6: 4,4-Dimethyl-5alpha-cholesta-8,14,24-trien-3beta-ol => 14-Demethyllanosterol. 14-Demethyllanosterol + NADP+ <=> 4,4-Dimethyl-5alpha-cholesta-8,14,24-trien-3beta-ol + NADPH + H+ (R05639, EC 1.3.1.70). Catalysed by Delta14-sterol reductase: FK.
Step 7: 14-Demethyllanosterol => 4alpha-Methylzymosterol-4-carboxylate. Reaction R07509. No gene is listed for this step.
Step 8: 4alpha-Methylzymosterol-4-carboxylate => 3-Keto-4-methylzymosterol. Reaction R07494. No gene is listed for this step.
Step 9: 3-Keto-4-methylzymosterol => 4alpha-Methylzymosterol. Reaction R07495. No gene is listed for this step.
Step 10: 4alpha-Methylzymosterol => 4alpha-Carboxy-5alpha-cholesta-8,24-dien-3beta-ol. Reaction R12403. No gene is listed for this step.
Step 11: 4alpha-Carboxy-5alpha-cholesta-8,24-dien-3beta-ol => Zymosterone. Reaction R12404. No gene is listed for this step.
Step 12: Zymosterone => Zymosterol. Reaction R12405. No gene is listed for this step.
Step 13: Zymosterol <=> 5alpha-Cholest-8-en-3beta-ol. Zymosterol + NADPH + H+ <=> 5alpha-Cholest-8-en-3beta-ol + NADP+ (R07498, EC 1.3.1.72). Catalysed by Delta24-sterol reductase: DWF1.
Step 14: 5alpha-Cholest-8-en-3beta-ol => Lathosterol. Lathosterol <=> 5alpha-Cholest-8-en-3beta-ol (R03353, EC 5.3.3.5). Catalysed by cholestenol Delta-isomerase: HYD1.
Step 15: Lathosterol => 7-Dehydrocholesterol. Lathosterol + 2 Ferrocytochrome b5 + Oxygen + 2 H+ <=> 7-Dehydrocholesterol + 2 Ferricytochrome b5 + 2 H2O (R07215, EC 1.14.19.20). Catalysed by Delta7-sterol 5-desaturase: 105974146, 105976020.
Step 16: 7-Dehydrocholesterol => Cholesterol. Cholesterol + NAD+ <=> 7-Dehydrocholesterol + NADH + H+ (R01451, EC 1.3.1.21). Catalysed by 7-dehydrocholesterol reductase: DWF5. Alternatively: Cholesterol + NADP+ <=> 7-Dehydrocholesterol + NADPH + H+ (R01456, EC 1.3.1.21). Catalysed by 7-dehydrocholesterol reductase: DWF5.

[Further reactions]
Zymosterol => Fecosterol. S-Adenosyl-L-methionine + Zymosterol <=> S-Adenosyl-L-homocysteine + Fecosterol (R04427, EC 2.1.1.41). Catalysed by sterol 24-C-methyltransferase: SMT1.
beta-Sitosterol => Stigmasterol. beta-Sitosterol + NADPH + H+ + Oxygen <=> Stigmasterol + NADP+ + 2 H2O (R07489, EC 1.14.19.41). Catalysed by sterol 22-desaturase: CYP710A1 (105951371).
Episterol => 5,7,24(28)-Ergostatrienol. Episterol + 2 Ferrocytochrome b5 + Oxygen + 2 H+ <=> 5,7,24(28)-Ergostatrienol + 2 Ferricytochrome b5 + 2 H2O (R07505). Catalysed by Delta7-sterol 5-desaturase: 105974146, 105976020.
24-Methylenecholesterol => 24-epi-Campesterol. 24-Methylenecholesterol + NADPH + H+ <=> 24-epi-Campesterol + NADP+ (R11096, EC 1.3.1.-). Catalysed by Delta24-sterol reductase: DWF1.
24-epi-Campesterol => Brassicasterol. 24-epi-Campesterol + NADPH + H+ + Oxygen <=> Brassicasterol + NADP+ + 2 H2O (R11097, EC 1.14.19.41). Catalysed by sterol 22-desaturase: CYP710A1.
Lanosterol <=> 24,25-Dihydrolanosterol. Lanosterol + NADPH + H+ <=> 24,25-Dihydrolanosterol + NADP+ (R03689, EC 1.3.1.72). Catalysed by Delta24-sterol reductase: DWF1.
Lanosterol => 4,4-Dimethyl-5alpha-cholesta-8,14,24-trien-3beta-ol. Lanosterol + 6 Reduced ferredoxin + 6 H+ + 3 Oxygen <=> 4,4-Dimethyl-5alpha-cholesta-8,14,24-trien-3beta-ol + Formate + 6 Oxidized ferredoxin + 4 H2O (R12323, EC 1.14.15.36). Catalysed by sterol 14alpha-demethylase: 105968057, 105957739.
14-Demethyllanosterol <=> 4,4-Dimethyl-5alpha-cholesta-8-en-3beta-ol. 14-Demethyllanosterol + NADPH + H+ <=> 4,4-Dimethyl-5alpha-cholesta-8-en-3beta-ol + NADP+ (R07499, EC 1.3.1.72). Catalysed by Delta24-sterol reductase: DWF1.
Zymosterol <=> 5alpha-Cholesta-7,24-dien-3beta-ol (R04804, EC 5.3.3.5). Catalysed by cholestenol Delta-isomerase: HYD1.
7-Dehydrodesmosterol <=> 7-Dehydrocholesterol. 7-Dehydrodesmosterol + NADPH + H+ <=> 7-Dehydrocholesterol + NADP+ (R07507, EC 1.3.1.72). Catalysed by Delta24-sterol reductase: DWF1.
Lathosterol <=> 5alpha-Cholesta-7,24-dien-3beta-ol. Lathosterol + NADP+ <=> 5alpha-Cholesta-7,24-dien-3beta-ol + NADPH + H+ (R05703, EC 1.3.1.72). Catalysed by Delta24-sterol reductase: DWF1.
Cholesterol <=> Desmosterol. Cholesterol + NADP+ <=> Desmosterol + H+ + NADPH (R01457, EC 1.3.1.72). Catalysed by Delta24-sterol reductase: DWF1.
Cholesterol ester => Cholesterol. Cholesterol ester + H2O <=> Cholesterol + Fatty acid (R01462, EC 3.1.1.13). Catalysed by lysosomal acid lipase/cholesteryl ester hydrolase: 105957519, MPL1 (105961051), 105951962, 105964666; TAG lipase / steryl ester hydrolase / phospholipase A2 / LPA acyltransferase: 105949337, 105976707.

[Compounds on the reference map, across all species]
Cholesterol; trans,trans-Farnesyl diphosphate; Squalene; (S)-2,3-Epoxysqualene; 7-Dehydrocholesterol; Lathosterol; Calcidiol; Calcitriol; Ergosterol; Lanosterol; beta-Sitosterol; Campesterol; Desmosterol; Cycloartenol; Obtusifoliol; Cycloeucalenol; Cholesterol ester; Presqualene diphosphate; 5alpha-Cholest-8-en-3beta-ol; Fecosterol; 4alpha-Methylzymosterol; 7-Dehydrodesmosterol; 14-Demethyllanosterol; 24,25-Dihydrolanosterol; Zymosterol; 5alpha-Cholesta-7,24-dien-3beta-ol; Ergosta-5,7,22,24(28)-tetraen-3beta-ol; Vitamin D2; Stigmasterol; Vitamin D3; Secalciferol; Brassicasterol; Isofucosterol; 24-Methylidenecycloartanol; 4,4-Dimethyl-5alpha-cholesta-8,14,24-trien-3beta-ol; 4alpha-Methyl-5alpha-ergosta-8,14,24(28)-trien-3beta-ol; 24-Methylenelophenol; 24-Ethylidenelophenol; 4alpha-Methylfecosterol; Episterol; 5-Dehydroepisterol; 24-Methylenecholesterol; Delta7-Avenasterol; 5-Dehydroavenasterol; 4alpha-Methylzymosterol-4-carboxylate; 3-Keto-4-methylzymosterol; 4,4-Dimethyl-5alpha-cholesta-8-en-3beta-ol; Calcitetrol; 24-epi-Campesterol; 4alpha-Carboxy-5alpha-cholesta-8,24-dien-3beta-ol; 3beta-Hydroxy-4beta,14alpha-dimethyl-9beta,19-cyclo-5alpha-ergost-24(24(1))-en-4alpha-carboxylate; 3beta-Hydroxyergosta-7,24(24(1))-dien-4alpha-carboxylate; 4alpha-Carboxy-stigmasta-7,24(24(1))-dien-3beta-ol; Cycloeucalenone; Episterone; Avenastenone; Zymosterone

Name of this pathway: Steroid biosynthesis - Erythranthe guttata (spotted monkey flower)
KEGG pathway egt00100
Class: Metabolism > Lipid metabolism

[Modules complete in this genome]
Phytosterol biosynthesis, squalene 2,3-epoxide => campesterol/sitosterol (M00917)

[Related pathways]
Terpenoid backbone biosynthesis; Brassinosteroid biosynthesis
